Organism: Homo sapiens
Modification: phosphorylation
Evidence: text mining, prediction, high-throughput screens or automatic expansion of pathway diagrams; not curated as such by hand; the effect may be indirect

Proteins and sites reported downstream:
- ABLIM1: Ser431 [KEA; PMID 17570479]
- BCL9: Ser687 [KEA; PMID 17570479]
- BRAF: Ser750 [NCI-PID, Reactome; PMID 14654779, 15664191, 19541618, 19933846]
- BSN: Ser1492 [KEA; PMID 17570479]
- CAD: Ser1038 [PhosphoNetworks]; Thr1884 [PhosphoNetworks]; Ser1900 [PhosphoNetworks]; Thr1906 [PhosphoNetworks]
- CALD1: Ser724 [PhosphoNetworks]; Thr730 [PhosphoNetworks]
- CASP9: Ser307 [PhosphoNetworks]
- CDC25A: Ser18 [PhosphoNetworks]; Ser88 [PhosphoNetworks]
- CEBPB: Ser110 [NCI-PID; PMID 10995751, 12048245, 15878863]; Ser231 [PhosphoNetworks]
- CHEK1: Ser345 [REACH; PMID 20840867]
- CTTN: Thr364 [PhosphoNetworks]
- DEAF1: Ser176 [KEA; PMID 17570479]
- DUSP6: Ser331 [PhosphoNetworks]
- ELK1: Thr417 [PhosphoNetworks]
- ETV6: Thr18 [PhosphoNetworks]; Ser22 [PhosphoNetworks]; Thr31 [PhosphoNetworks]
- FBXO4: Ser12 [KEA; PMID 17570479]
- FOXM1: Ser331 [REACH; PMID 26279295]
- GAB2: Ser141 [PhosphoNetworks]; Ser480 [PhosphoNetworks]; Ser543 [PhosphoNetworks]
- GPHN: Ser270 [REACH; PMID 25386117]
- GRB10: Ser104 [PhosphoNetworks]
- GSK3B: Thr275 [PhosphoNetworks]; Thr403 [PhosphoNetworks]
- HNRNPK: Ser116 [PhosphoNetworks]
- HSF1: Ser303 [Sparser; PMID 28890254]
- IL16: Thr757 [PhosphoNetworks]; Ser922 [PhosphoNetworks]
- IRS1: Ser348 [PhosphoNetworks]; Ser531 [PhosphoNetworks]; Ser892 [PhosphoNetworks]; Ser1078 [PhosphoNetworks]
- JUNB: Ser259 [REACH; PMID 23712012]
- KSR1: Thr274 [NCI-PID; PMID 19541618]; Ser334 [NCI-PID; PMID 19541618]; Ser458 [NCI-PID; PMID 19541618]
- LCK: Ser194 [PhosphoNetworks]
- LIFR: Ser534 [PhosphoNetworks]
- LMNA: Ser22 [KEA, Sparser; PMID 17570479, 33030403]
- MAP2K1: Ser218 [NCI-PID, Reactome; PMID 19541618]; Ser222 [NCI-PID, Reactome; PMID 19541618]
- MAP2K2: Ser222 [NCI-PID, Reactome; PMID 19541618]; Ser226 [NCI-PID, Reactome; PMID 19541618]
- MAPK1: Thr185 [Reactome]; Tyr187 [REACH, Reactome; PMID 23637826]
- MAPK8: Thr183 [PhosphoNetworks]
- MBP: Thr96 [PhosphoNetworks]
- MED1: Ser545 [PhosphoNetworks]; Thr562 [PhosphoNetworks]; Thr623 [PhosphoNetworks]; Thr628 [PhosphoNetworks]; Ser664 [PhosphoNetworks]; Thr805 [PhosphoNetworks]; Thr1051 [PhosphoNetworks]; Thr1057 [PhosphoNetworks]; Ser1156 [PhosphoNetworks]; Ser1192 [PhosphoNetworks]; Ser1207 [PhosphoNetworks]; Thr1215 [PhosphoNetworks]; Ser1433 [PhosphoNetworks]; Ser1453 [PhosphoNetworks]
- MET: Tyr1003 [NCI-PID; PMID 11445578]; Tyr1234 [NCI-PID; PMID 11445578]; Tyr1235 [NCI-PID; PMID 11445578]; Tyr1349 [NCI-PID; PMID 11445578]; Tyr1356 [NCI-PID; PMID 11445578]
- MKNK1: Ser221 [PhosphoNetworks]; Ser460 [PhosphoNetworks]
- NEUROD1: Ser274 [KEA; PMID 17570479]
- NFATC4: Ser168 [PhosphoNetworks]; Ser213 [PhosphoNetworks]; Ser217 [PhosphoNetworks]; Ser221 [PhosphoNetworks]
- NRIP1: Thr207 [NCI-PID; PMID 10938135, 11467847, 16093479, 16613989, 17088940, 7791761]
- NUMA1: Thr2015 [REACH; PMID 23712012]
- PFAS: Thr619 [REACH, Sparser; PMID 32485148]
- PGR: Ser20 [PhosphoNetworks]; Ser130 [PhosphoNetworks]; Ser162 [PhosphoNetworks]; Ser190 [PhosphoNetworks]; Ser213 [PhosphoNetworks]; Ser345 [PhosphoNetworks]; Ser676 [PhosphoNetworks]
- PINX1: Thr164 [PhosphoNetworks]
- POLR2A: Ser1616 [PhosphoNetworks]; Ser1815 [PhosphoNetworks]; Ser1843 [PhosphoNetworks]; Ser1847 [PhosphoNetworks]; Ser1850 [PhosphoNetworks]; Thr1854 [PhosphoNetworks]; Ser1857 [PhosphoNetworks]; Ser1861 [PhosphoNetworks]; Ser1868 [PhosphoNetworks]; Ser1875 [PhosphoNetworks]; Ser1878 [PhosphoNetworks]; Thr1885 [PhosphoNetworks]; Ser1889 [PhosphoNetworks]; Ser1896 [PhosphoNetworks]; Thr1903 [PhosphoNetworks]; Ser1906 [PhosphoNetworks]; Ser1917 [PhosphoNetworks]; Ser1931 [PhosphoNetworks]
- PPARGC1A: Thr263 [KEA; PMID 17570479]
- PTK2: Tyr925 [NCI-PID; PMID 14636584, 19272169]
- RAF1: Ser29 [NCI-PID, Reactome; PMID 14654779, 15664191, 19541618, 19933846]; Ser43 [Reactome]; Ser259 [Reactome]; Ser642 [NCI-PID, Reactome; PMID 14654779, 15664191, 19541618, 19933846]
- RELA: Ser276 [NCI-PID; PMID 16691505, 16888388]; Ser536 [NCI-PID; PMID 16691505, 16888388]
- RPS3: Thr221 [PhosphoNetworks]
- RPS6KA3: Ser369 [NCI-PID, PhosphoNetworks; PMID 10856237, 12832467, 18156174]; Ser715 [PhosphoNetworks]
- RTL10: Ser69 [REACH; PMID 28474232]
- SH2B1: Ser88 [PhosphoNetworks]
- SMAD1: Ser187 [NCI-PID; PMID 9335504]; Ser195 [NCI-PID; PMID 9335504]; Ser206 [NCI-PID; PMID 9335504]; Ser214 [NCI-PID; PMID 9335504]
- SMAD2: Ser458 [PhosphoNetworks]
- SMAD3: Thr179 [NCI-PID; PMID 10197981]; Ser204 [NCI-PID; PMID 10197981]; Ser208 [NCI-PID; PMID 10197981]; Ser213 [NCI-PID; PMID 10197981]
- SNW1: Ser224 [KEA; PMID 17570479]
- SOS1: Ser1210 [KEA; PMID 17570479]
- SP1: Thr278 [PhosphoNetworks]
- SREBF1: Ser439 [PhosphoNetworks]
- SREBF2: Ser469 [PhosphoNetworks]
- SRRM2: Ser994 [KEA; PMID 17570479]
- SSBP3: Ser327 [PhosphoNetworks]; Thr340 [PhosphoNetworks]; Ser361 [PhosphoNetworks]
- SYN3: Ser462 [PhosphoNetworks]; Ser484 [PhosphoNetworks]
- TRIM28: Thr541 [PhosphoNetworks]; Ser594 [PhosphoNetworks]; Ser697 [PhosphoNetworks]; Ser752 [PhosphoNetworks]; Ser757 [PhosphoNetworks]
- UBTF: Ser484 [PhosphoNetworks]; Ser638 [PhosphoNetworks]
- ZHX1: Thr9 [PhosphoNetworks]; Thr36 [PhosphoNetworks]
- ZMYM3: Thr817 [KEA; PMID 17570479]

Upstream protein: MAPK3
Protein name: Mitogen-activated protein kinase 3